CMP-3-deoxy-D-manno-octulosonate biosynthesis in Lampropedia puyangensis

Class: Nucleotide-sugar biosynthesis. Proteins placed by automatic annotation (unreviewed entries).

Sub-pathway: CMP-3-deoxy-D-manno-octulosonate from 3-deoxy-D-manno-octulosonate and CTP
Step 1 of 1: 3-deoxy-manno-octulosonate cytidylyltransferase (EC 2.7.7.38). Genes: kdsB (E9531_05095, A0A4S8FDZ0)
  3-deoxy-alpha-D-manno-oct-2-ulosonate + CTP = CMP-3-deoxy-beta-D-manno-octulosonate + diphosphate [RHEA:23448]
